L-histidine biosynthesis in Trichophyton equinum CBS 127.97

Class: Amino-acid biosynthesis. Proteins placed by automatic annotation (unreviewed entries).

Sub-pathway: L-histidine from 5-phospho-alpha-D-ribose 1-diphosphate
Step 1 of 9: ATP phosphoribosyltransferase (EC 2.4.2.17). Genes: TEQG_07359 (F2Q2V5)
  1-(5-phospho-beta-D-ribosyl)-ATP + diphosphate = 5-phospho-alpha-D-ribose 1-diphosphate + ATP [RHEA:18473]
Step 3 of 9: phosphoribosyl-AMP cyclohydrolase (EC 3.5.4.19); phosphoribosyl-ATP diphosphatase (EC 3.6.1.31); histidinol dehydrogenase (EC 1.1.1.23). Genes: TEQG_03649 (F2PRD1)
  1-(5-phospho-beta-D-ribosyl)-5'-AMP + H2O = 1-(5-phospho-beta-D-ribosyl)-5-[(5-phospho-beta-D-ribosylamino)methylideneamino]imidazole-4-carboxamide [RHEA:20049]
  1-(5-phospho-beta-D-ribosyl)-ATP + H2O = 1-(5-phospho-beta-D-ribosyl)-5'-AMP + diphosphate + H(+) [RHEA:22828]
  L-histidinol + 2 NAD(+) + H2O = L-histidine + 2 NADH + 3 H(+) [RHEA:20641]
Step 4 of 9: 1-(5-phosphoribosyl)-5-[(5-phosphoribosylamino)methylideneamino]imidazole-4-carboxamide isomerase (EC 5.3.1.16). Genes: TEQG_02996 (F2PPZ5)
  1-(5-phospho-beta-D-ribosyl)-5-[(5-phospho-beta-D-ribosylamino)methylideneamino]imidazole-4-carboxamide = 5-[(5-phospho-1-deoxy-D-ribulos-1-ylimino)methylamino]-1-(5-phospho-beta-D-ribosyl)imidazole-4-carboxamide [RHEA:15469]
Step 5 of 9: imidazole glycerol-phosphate synthase (EC 4.3.2.10); glutaminase (EC 3.5.1.2). Genes: TEQG_07876 (F2Q407)
  5-[(5-phospho-1-deoxy-D-ribulos-1-ylimino)methylamino]-1-(5-phospho-beta-D-ribosyl)imidazole-4-carboxamide + L-glutamine = D-erythro-1-(imidazol-4-yl)glycerol 3-phosphate + 5-amino-1-(5-phospho-beta-D-ribosyl)imidazole-4-carboxamide + L-glutamate + H(+) [RHEA:24793]
  L-glutamine + H2O = L-glutamate + NH4(+) [RHEA:15889]
Step 6 of 9: imidazoleglycerol-phosphate dehydratase (EC 4.2.1.19). Genes: TEQG_03009 (F2PQ08)
  D-erythro-1-(imidazol-4-yl)glycerol 3-phosphate = 3-(imidazol-4-yl)-2-oxopropyl phosphate + H2O [RHEA:11040]
